costunolide biosynthesis

Organism: Helianthus annuus
Source: SunflowerCyc enzyme list, placed on PMN pathways by enzyme name (computationally predicted pathway/genome database)

Identifier: PWY-6540
Pathway class: Sesquiterpene Lactone Biosynthesis
Expected taxonomic range: Viridiplantae; cellular organisms
Expected taxonomic range: Viridiplantae; cellular organisms
References: PMID 12127586, 12011356, 11299372, 20351109

Summary (from the reference record of this pathway):
Chicory roots contain a number of bitter-tasting compounds called sesquiterpene lactones which are postulated to originate from a common germacranolide, (+)-costunolide. Sesquiterpenoid lactones are a major class of plant secondary metabolites mainly found in Asteraceae. The sesquiterpene lactones in chicory act as antifeedants towards insects and also suspected to act as antifungal and antibacterial agents. Several thousand sesquiterpenoid lactones are known, all of them contain either guaiane, eudesmane, or a germacrane structure of which (+)-costunolide is structurally the simplest and is generally accepted as the parent compound of guaianolides, eudesmanolides, or germacranolides [PMID 12011356]. Cichorium intybus roots are baked, ground and used as a coffee additive or substitute during times of coffee unavailability. Chicory leaves are used in Mediterranean cuisine, known as Belgium endive or French endive. Most of the enzymatic steps of costunolide biosynthesis I have been experimentally proven, and the cloning of the respective genes are underway [PMID 12011356], [PMID 11299372]. In Chicory the most abundant lactones are guaianolides called lactucin and lactucopicrin. The biosynthesis of lactucin is suggested to occur via the (+)-costunolide pathway. costunolide biosynthesis II pathway differs from costunolide biosynthesis I as three of its steps are catalyzed by the same enzyme namely, germacrene A oxidase (GAO1). This pathway is evolutionarily conserved in the three main subfamilies of Asteraceae as well as the basal phyllogenetic species; Barnadesia spinosa. The authors demonstrated the capacity of GAO1 enzymes to catalyze the non-natural substrate amphordiene to artemisinic acid. The amorphodiene oxidase enzyme showed little activity towards the oxidation of germacrene A, indicating that the ancestral GAO1 retained catalytic plasticity, where as the diverged AMO1 had lost that capacity [PMID 20351109].

Reaction steps:
1. (2E,6E)-farnesyl diphosphate => (+)-(R)-germacrene-A + diphosphate (EC 4.2.3.23; RXN-11527)
   enzyme: germacrene A synthase, encoded by HanXRQChr16g0530541, HanXRQChr09g0245261, HanXRQChr05g0142841, HanXRQChr12g0357851, HanXRQChr14g0445561, HanXRQChr01g0001981, HanXRQChr01g0006181, HanXRQChr01g0004991, HanXRQChr01g0006221, HanXRQChr01g0006161, HanXRQChr17g0563141, HanXRQChr17g0561131, HanXRQChr03g0077571
2. (+)-(R)-germacrene-A + dioxygen + a reduced [NADPH-hemoprotein reductase] => germacra-1(10),4,11(13)-trien-12-ol + H2O + an oxidized [NADPH-hemoprotein reductase] (RXN-8962)
   enzyme: germacrene A oxidase, encoded by HanXRQChr13g0398601, HanXRQChr13g0398611, HanXRQChr13g0398621, HanXRQChr01g0006621, HanXRQChr15g0480741, HanXRQChr15g0483161, HanXRQChr11g0344641, HanXRQChr11g0344671, HanXRQChr08g0228161
3. germacra-1(10),4,11(13)-trien-12-ol + a reduced [NADPH-hemoprotein reductase] + dioxygen => germacra-1(10),4,11(13)-trien-12-al + an oxidized [NADPH-hemoprotein reductase] + 2 H2O (RXN-8969)
   enzyme: germacrene A oxidase, encoded by HanXRQChr13g0398601, HanXRQChr13g0398611, HanXRQChr13g0398621, HanXRQChr01g0006621, HanXRQChr15g0480741, HanXRQChr15g0483161, HanXRQChr11g0344641, HanXRQChr11g0344671, HanXRQChr08g0228161
4. germacra-1(10),4,11(13)-trien-12-al + dioxygen + a reduced [NADPH-hemoprotein reductase] => germacrene acid + an oxidized [NADPH-hemoprotein reductase] + H2O + H+ (RXN-8970)
   enzyme: germacrene A oxidase, encoded by HanXRQChr13g0398601, HanXRQChr13g0398611, HanXRQChr13g0398621, HanXRQChr01g0006621, HanXRQChr15g0480741, HanXRQChr15g0483161, HanXRQChr11g0344641, HanXRQChr11g0344671, HanXRQChr08g0228161
5. germacrene acid + a reduced [NADPH-hemoprotein reductase] + dioxygen => 6α-hydroxy-germacra-1(10),4,11(13)-trien-12-oate + an oxidized [NADPH-hemoprotein reductase] + H2O (RXN-15458)
   no enzyme is linked to this step in the database
6. 6α-hydroxy-germacra-1(10),4,11(13)-trien-12-oate + H+ => costunolide + H2O (RXN-15459; spontaneous)
7. germacrene acid + a reduced [NADPH-hemoprotein reductase] + dioxygen => 8α-hydroxy-germacra-1(10),4,11(13)-trien-12-oate + an oxidized [NADPH-hemoprotein reductase] + H2O (RXN-20049)
   no enzyme is linked to this step in the database
   follows step 4
8. 8α-hydroxy-germacra-1(10),4,11(13)-trien-12-oate + H+ => 8-epi-inunolide + H2O (RXN-20050; spontaneous)
9. germacrene acid + a reduced [NADPH-hemoprotein reductase] + dioxygen => 8β-hydroxy-germacra-1(10),4,11(13)-trien-12-oate + an oxidized [NADPH-hemoprotein reductase] + H2O (EC 1.14.14.168; RXN-15460)
   no enzyme is linked to this step in the database
   follows step 4
10. 8β-hydroxy-germacra-1(10),4,11(13)-trien-12-oate + H+ => inunolide + H2O (RXN-20055)
   no enzyme is linked to this step in the database

Genes (22): HanXRQChr16g0530541, HanXRQChr09g0245261, HanXRQChr05g0142841, HanXRQChr12g0357851, HanXRQChr14g0445561, HanXRQChr01g0001981, HanXRQChr01g0006181, HanXRQChr01g0004991, HanXRQChr01g0006221, HanXRQChr01g0006161, HanXRQChr17g0563141, HanXRQChr17g0561131, HanXRQChr03g0077571, HanXRQChr13g0398601, HanXRQChr13g0398611, HanXRQChr13g0398621, HanXRQChr01g0006621, HanXRQChr15g0480741, HanXRQChr15g0483161, HanXRQChr11g0344641, HanXRQChr11g0344671, HanXRQChr08g0228161
